L-methionine biosynthesis via salvage pathway in Cryobacterium lactosi

Class: Amino-acid biosynthesis. Proteins placed by automatic annotation (unreviewed entries).

Other members. Genes: mtnN (E3T61_19355, A0A4V6QIT8)
